One subsystem of EMBL GEMs Trichococcus collinsii, a genome-scale metabolic model of Trichococcus collinsii: 87 reactions and 116 genes.
The model file names no subsystems; reactions are grouped by the subsystem or pathway that their identifiers have in BiGG, VMH, KEGG or MetaCyc, so a group may be only a fragment of its pathway.

reaction | equation | compartment | EC | gene rule | PMID
2  hydroxymethyl phenol transport inout via proton symport | H+ [extracellular space] + 2 Hydroxymethyl phenol [extracellular space] <=> H+ [cytosol] + 2 Hydroxymethyl phenol [cytosol] | several | - | - | -
L arabinitol transport via passive diffusion | L Arabinitol [extracellular space] <=> L Arabinitol [cytosol] | several | - | - | -
N acetyl D mannosamine proton symport | N-Acetyl-D-mannosamine [extracellular space] + H+ [extracellular space] => N-Acetyl-D-mannosamine [cytosol] + H+ [cytosol] | several | - | - | -
L-alanine transport via ABC system | ATP [cytosol] + H2O [cytosol] + L-Alanine [extracellular space] => ADP [cytosol] + L-Alanine [cytosol] + H+ [cytosol] + Phosphate [cytosol] | several | - | WP_086985593.1 and WP_086985594.1 and WP_086985595.1 and WP_086986017.1 and WP_086986018.1 | -
L-arabinose transport via proton symport | L-Arabinose [extracellular space] + H+ [extracellular space] <=> L-Arabinose [cytosol] + H+ [cytosol] | several | - | WP_086986433.1 | -
Arbutin transport via PEPPyr PTS | Phosphoenolpyruvate [cytosol] + Arbutin [extracellular space] => Arbutin 6-phosphate [cytosol] + Pyruvate [cytosol] | several | - | WP_086984944.1 and WP_086985447.1 and WP_086985448.1 | -
R R  butanediol transport | R R 2 3 Butanediol [cytosol] <=> R R 2 3 Butanediol [extracellular space] | several | - | - | -
Cadmium transport out via ABC system | ATP [cytosol] + Cadmium [cytosol] + H2O [cytosol] => ADP [cytosol] + H+ [cytosol] + Phosphate [cytosol] + Cadmium [extracellular space] | several | 3.6.3.46 | WP_086986236.1 or WP_086987603.1 or WP_086987740.1 | -
Cadminum transport out via antiport | Cadmium [cytosol] + H+ [extracellular space] + Potassium [extracellular space] => H+ [cytosol] + Potassium [cytosol] + Cadmium [extracellular space] | several | - | WP_086987648.1 | -
Cellobiose transport via PEP:Pyr PTS | Phosphoenolpyruvate [cytosol] + Cellobiose [extracellular space] => Pyruvate [periplasm] + 6pgg c [cytosol] | several | - | WP_086986658.1 | -
Choline transport via ABC system | ATP [cytosol] + H2O [cytosol] + Choline [extracellular space] => ADP [cytosol] + Choline [cytosol] + H+ [cytosol] + Phosphate [cytosol] | several | - | (WP_086986739.1 and WP_086986740.1) or (WP_086985578.1 and WP_086985579.1 and WP_086985580.1 and WP_086986014.1) | -
Choline sulfate transport in via ABC system | ATP [cytosol] + H2O [cytosol] + Choline sulfate [extracellular space] => ADP [cytosol] + H+ [cytosol] + Phosphate [cytosol] + Choline sulfate [cytosol] | several | - | WP_086985578.1 and WP_086985579.1 and WP_086985580.1 and WP_086986014.1 | -
Citrate transport in via Ni complex | Citrate [extracellular space] + H+ [extracellular space] + Nickel [extracellular space] => Citrate [cytosol] + H+ [cytosol] + Nickel [cytosol] | several | - | - | -
L-carnitine transport via ABC system | ATP [cytosol] + H2O [cytosol] + L-Carnitine [extracellular space] => ADP [cytosol] + L-Carnitine [cytosol] + H+ [cytosol] + Phosphate [cytosol] | several | - | (WP_086986739.1 and WP_086986740.1) or (WP_086985578.1 and WP_086985579.1 and WP_086985580.1 and WP_086986014.1) | -
Copper export via ATPase | ATP [cytosol] + Cu2+ [cytosol] + H2O [cytosol] => ADP [cytosol] + H+ [cytosol] + Phosphate [cytosol] + Cu2+ [extracellular space] | several | 3.6.3.4 | WP_086986706.1 or WP_086987727.1 | -
D-alanine transport via proton symport | D-Alanine [extracellular space] + H+ [extracellular space] <=> D-Alanine [cytosol] + H+ [cytosol] | several | - | WP_086986295.1 | -
Dextrin transport in via proton symport | H+ [extracellular space] + Dextrin [extracellular space] => H+ [cytosol] + Dextrin [cytosol] | several | - | - | -
Dipeptide transport via ABC system  cgly | ATP [cytosol] + H2O [cytosol] + Cys-Gly [extracellular space] => ADP [cytosol] + Cys-Gly [cytosol] + H+ [cytosol] + Phosphate [cytosol] | several | - | WP_086984995.1 and WP_086984997.1 and WP_086984999.1 and WP_086985003.1 | -
D-serine transport via proton symport | H+ [extracellular space] + D-Serine [extracellular space] <=> H+ [cytosol] + D-Serine [cytosol] | several | - | WP_086986295.1 | -
Iron (II) transport via ABC system | ATP [cytosol] + H2O [cytosol] + Fe2+ [extracellular space] => ADP [cytosol] + Fe2+ [cytosol] + H+ [cytosol] + Phosphate [cytosol] | several | - | WP_086984756.1 or WP_086984759.1 or WP_086987420.1 or (WP_086627037.1 and WP_086987420.1) | -
Ferric iron uptake, plasma membrane | Fe3+ [extracellular space] => Fe3+ [cytosol] | several | - | - | -
D-fructose transport via PEP:Pyr PTS | Phosphoenolpyruvate [cytosol] + D-Fructose [extracellular space] => D-Fructose 1-phosphate [cytosol] + Pyruvate [cytosol] | several | - | WP_086985541.1 or (WP_086985447.1 and WP_086985448.1 and WP_086985541.1) | -
Galactitol transport via PEP:Pyr PTS | Phosphoenolpyruvate [cytosol] + Galactitol [extracellular space] => Galactitol 1-phosphate [cytosol] + Pyruvate [cytosol] | several | - | WP_086985868.1 and WP_086985869.1 and WP_086985870.1 | -
D-glucosamine transport via PEP:Pyr PTS | Phosphoenolpyruvate [cytosol] + D-Glucosamine [extracellular space] => D-Glucosamine 6-phosphate [cytosol] + Pyruvate [cytosol] | several | - | WP_086985447.1 and WP_086985448.1 and WP_086987604.1 | -
Gamma butyrobetaine transport in via ABC system | ATP [cytosol] + H2O [cytosol] + Gamma-butyrobetaine [extracellular space] => ADP [cytosol] + Gamma-butyrobetaine [cytosol] + H+ [cytosol] + Phosphate [cytosol] | several | - | WP_086985578.1 and WP_086985579.1 and WP_086985580.1 and WP_086986014.1 | -
D gluconate transport via proton symport | H+ [extracellular space] + D Gluconate [extracellular space] => H+ [cytosol] + D Gluconate [cytosol] | several | - | - | -
D-glucose transport via PEP:Pyr PTS | Phosphoenolpyruvate [cytosol] + D-Glucose [extracellular space] => D-Glucose 6-phosphate [cytosol] + Pyruvate [cytosol] | several | - | (WP_086986647.1 and WP_086987604.1) or (WP_086985447.1 and WP_086985448.1 and WP_086986647.1) | -
D-glucuronate transport via proton symport, reversible | D-Glucuronate [extracellular space] + H+ [extracellular space] <=> D-Glucuronate [cytosol] + H+ [cytosol] | several | - | - | -
L-glutamine transport via ABC system | ATP [cytosol] + H2O [cytosol] + L-Glutamine [extracellular space] => ADP [cytosol] + L-Glutamine [cytosol] + H+ [cytosol] + Phosphate [cytosol] | several | 3.6.3.21 | (WP_086986106.1 and WP_086987065.1 and WP_086987066.1) or (WP_086984786.1 and WP_086984788.1 and WP_086984789.1 and WP_086984791.1) or (WP_086984948.1 and WP_086984950.1 and WP_086984952.1 and WP_086984954.1) | -
L-glutamate transport via ABC system | ATP [cytosol] + H2O [cytosol] + L-Glutamate [extracellular space] => ADP [cytosol] + L-Glutamate [cytosol] + H+ [cytosol] + Phosphate [cytosol] | several | 3.6.3.21 | WP_086987379.1 and WP_086987686.1 | -
Na+/glutamate symport | L-Glutamate [extracellular space] + Sodium [extracellular space] => L-Glutamate [cytosol] + Sodium [cytosol] | several | - | WP_086986235.1 | -
Glycine betaine transport via ABC system | ATP [cytosol] + H2O [cytosol] + Glycine betaine [extracellular space] => ADP [cytosol] + Glycine betaine [cytosol] + H+ [cytosol] + Phosphate [cytosol] | several | - | (WP_086986739.1 and WP_086986740.1) or (WP_086985807.1 and WP_086985808.1 and WP_086985809.1) or (WP_086985578.1 and WP_086985579.1 and WP_086985580.1 and WP_086986014.1) | -
Glycine betaine transport via proton symport, reversible | Glycine betaine [extracellular space] + H+ [extracellular space] <=> Glycine betaine [cytosol] + H+ [cytosol] | several | - | - | -
Hexadecanoate transport via proton symport | H+ [periplasm] + Hexadecanoate (n-C16:0) [periplasm] => H+ [cytosol] + Hexadecanoate (n-C16:0) [cytosol] | several | - | - | -
L histidine reversible transport via proton symport | H+ [extracellular space] + L-Histidine [extracellular space] <=> H+ [cytosol] + L-Histidine [cytosol] | several | - | WP_086986399.1 | -
Ydroxyphenylacetate transport in via proton symporter | H+ [extracellular space] + 4-Hydroxyphenylacetate [extracellular space] <=> H+ [cytosol] + 4-Hydroxyphenylacetate [cytosol] | several | - | - | -
Hydroquinone transport inout via proton symport | H+ [extracellular space] + Hydroquinone [extracellular space] <=> H+ [cytosol] + Hydroquinone [cytosol] | several | - | - | -
Indoleacetaldehyde transport  extracellular | Indole 3 acetaldehyde [cytosol] <=> Indole 3 acetaldehyde [extracellular space] | several | - | - | -
L-isoleucine transport via ABC system | ATP [cytosol] + H2O [cytosol] + L-Isoleucine [extracellular space] => ADP [cytosol] + H+ [cytosol] + L-Isoleucine [cytosol] + Phosphate [cytosol] | several | - | WP_086985593.1 and WP_086985594.1 and WP_086985595.1 and WP_086986017.1 and WP_086986018.1 | -
L isoleucine reversible transport via proton symport | H+ [extracellular space] + L-Isoleucine [extracellular space] <=> H+ [cytosol] + L-Isoleucine [cytosol] | several | - | WP_086987467.1 | -
L-leucine transport via ABC system | ATP [cytosol] + H2O [cytosol] + L-Leucine [extracellular space] => ADP [cytosol] + H+ [cytosol] + L-Leucine [cytosol] + Phosphate [cytosol] | several | - | WP_086985593.1 and WP_086985594.1 and WP_086985595.1 and WP_086986017.1 and WP_086986018.1 | -
L leucine reversible transport via proton symport | H+ [extracellular space] + L-Leucine [extracellular space] <=> H+ [cytosol] + L-Leucine [cytosol] | several | - | WP_086987467.1 | -
L-leucine transport in via sodium symport | L-Leucine [periplasm] + Sodium [periplasm] <=> L-Leucine [cytosol] + Sodium [cytosol] | several | - | - | -
Namalate symporter | L-Malate [extracellular space] + Sodium [extracellular space] => L-Malate [cytosol] + Sodium [cytosol] | several | - | WP_086986921.1 | -
Maltose transport via ABC system | ATP [cytosol] + H2O [cytosol] + Maltose [extracellular space] => ADP [cytosol] + H+ [cytosol] + Maltose [cytosol] + Phosphate [cytosol] | several | 3.6.3.19 | WP_086987405.1 and WP_086987406.1 and WP_086987407.1 | -
MALTHPabc | ATP [cytosol] + H2O [cytosol] + Maltoheptaose [extracellular space] => ADP [cytosol] + H+ [cytosol] + Maltoheptaose [cytosol] + Phosphate [cytosol] | several | - | - | -
Maltose transport via PEP:Pyr PTS | Phosphoenolpyruvate [cytosol] + Maltose [extracellular space] => Maltose 6'-phosphate [cytosol] + Pyruvate [cytosol] | several | - | WP_086985447.1 and WP_086985448.1 and WP_086986918.1 | -
MAN6P transport inout via proton symport | H+ [extracellular space] + D-Mannose 6-phosphate [extracellular space] <=> H+ [cytosol] + D-Mannose 6-phosphate [cytosol] | several | - | - | -
L-methionine transport via ABC system | ATP [cytosol] + H2O [cytosol] + L-Methionine [extracellular space] => ADP [cytosol] + H+ [cytosol] + L-Methionine [cytosol] + Phosphate [cytosol] | several | - | (WP_086986988.1 and WP_086986989.1 and WP_086986990.1) or (WP_086986106.1 and WP_086986374.1 and WP_086986375.1 and WP_086986376.1) | -
L methionine S oxide transport via ABC system | ATP [cytosol] + H2O [cytosol] + L Methionine S oxide [extracellular space] => ADP [cytosol] + H+ [cytosol] + Phosphate [cytosol] + L Methionine S oxide [cytosol] | several | - | WP_086986106.1 and WP_086986374.1 and WP_086986375.1 and WP_086986376.1 | -
L methionine R oxide transport via ABC system | ATP [cytosol] + H2O [cytosol] + L methionine R oxide [extracellular space] => ADP [cytosol] + H+ [cytosol] + Phosphate [cytosol] + L methionine R oxide [cytosol] | several | - | WP_086986106.1 and WP_086986374.1 and WP_086986375.1 and WP_086986376.1 | -
Magnesium transport via ABC system | ATP [cytosol] + H2O [cytosol] + Magnesium [extracellular space] => ADP [cytosol] + H+ [cytosol] + Magnesium [cytosol] + Phosphate [cytosol] | several | 3.6.3.2 | WP_086985007.1 or WP_086986452.1 | -
Magnesium transport in/out via permease (no H+) | Magnesium [extracellular space] => Magnesium [cytosol] | several | - | WP_086985457.1 or WP_086986079.1 | -
Manganese transport via ABC system | ATP [cytosol] + H2O [cytosol] + Mn2+ [extracellular space] => ADP [cytosol] + H+ [cytosol] + Mn2+ [cytosol] + Phosphate [cytosol] | several | 3.6.3.35 | WP_086985948.1 | -
Mannitol transport via PEP:Pyr PTS | Phosphoenolpyruvate [cytosol] + D-Mannitol [extracellular space] => D-Mannitol 1-phosphate [cytosol] + Pyruvate [cytosol] | several | - | WP_086985447.1 and WP_086985448.1 and WP_086986281.1 | -
Manganese transport in via proton symport | H+ [extracellular space] + Mn2+ [extracellular space] => H+ [cytosol] + Mn2+ [cytosol] | several | - | WP_086987184.1 | -
Nitrite transport in via proton symport, reversible | H+ [extracellular space] + Nitrite [extracellular space] <=> H+ [cytosol] + Nitrite [cytosol] | several | - | WP_086985995.1 | -
Octadecanoate transport via proton symport | H+ [periplasm] + Octadecanoate (n-C18:0) [periplasm] => H+ [cytosol] + Octadecanoate (n-C18:0) [cytosol] | several | - | - | -
Octadecenoate transport via proton symport | H+ [periplasm] + Octadecenoate (n-C18:1) [periplasm] => H+ [cytosol] + Octadecenoate (n-C18:1) [cytosol] | several | - | - | -
Oxalate transport in via proton symport | H+ [extracellular space] + Oxalate [extracellular space] => H+ [cytosol] + Oxalate [cytosol] | several | - | - | -
Phosphate transport via ABC system | ATP [cytosol] + H2O [cytosol] + Phosphate [extracellular space] => ADP [cytosol] + H+ [cytosol] + 2 Phosphate [cytosol] | several | 3.6.3.27 | WP_086985563.1 or (WP_086985558.1 and WP_086985559.1 and WP_086986009.1 and WP_086986010.1) or (WP_086985561.1 and WP_086985563.1 and WP_086986011.1 and WP_086986012.1) | -
L-proline transport via ABC system | ATP [cytosol] + H2O [cytosol] + L-Proline [extracellular space] => ADP [cytosol] + H+ [cytosol] + Phosphate [cytosol] + L-Proline [cytosol] | several | - | (WP_086986739.1 and WP_086986740.1) or (WP_086985807.1 and WP_086985808.1 and WP_086985809.1) or (WP_086985578.1 and WP_086985579.1 and WP_086985580.1 and WP_086986014.1) | -
Riboflavin transport in via proton symport | H+ [extracellular space] + Riboflavin [extracellular space] => H+ [cytosol] + Riboflavin [cytosol] | several | - | WP_086985132.1 | -
Salicin transport via PEP:Pyr PTS | Phosphoenolpyruvate [cytosol] + Salicin [extracellular space] => Pyruvate [cytosol] + Salicin 6-phosphate [cytosol] | several | - | WP_086984944.1 and WP_086985447.1 and WP_086985448.1 | -
Sulfate transport in via proton symport | H+ [extracellular space] + Sulfate [extracellular space] => H+ [cytosol] + Sulfate [cytosol] | several | - | WP_086986083.1 or WP_086987116.1 | -
Spermidine transport via ABC system | ATP [cytosol] + H2O [cytosol] + Spermidine [extracellular space] => ADP [cytosol] + H+ [cytosol] + Phosphate [cytosol] + Spermidine [cytosol] | several | 3.6.3.31 | WP_086987496.1 and WP_086987497.1 and WP_086987498.1 and WP_086987499.1 | -
Sulfur diffusion | Sulfur [extracellular space] <=> Sulfur [cytosol] | several | - | none (spontaneous) | -
Sucrose transport via PEP:Pyr PTS | Phosphoenolpyruvate [cytosol] + Sucrose [extracellular space] => Pyruvate [cytosol] + Sucrose 6-phosphate [cytosol] | several | - | WP_086985801.1 or (WP_086985447.1 and WP_086985448.1 and WP_086985798.1) or (WP_086985447.1 and WP_086985448.1 and WP_086986599.1) | -
Tartrate/succinate antiporter | Succinate [cytosol] + L-tartrate [extracellular space] <=> L-tartrate [cytosol] + Succinate [extracellular space] | several | - | - | -
Taurine transport via ABC system | ATP [cytosol] + H2O [cytosol] + Taurine [extracellular space] => ADP [cytosol] + H+ [cytosol] + Phosphate [cytosol] + Taurine [cytosol] | several | 3.6.3.36 | WP_086985813.1 and WP_086985814.1 and WP_086985815.1 | -
Tetradecanoate transport via proton symport | H+ [periplasm] + Tetradecanoate (n-C14:0) [periplasm] => H+ [cytosol] + Tetradecanoate (n-C14:0) [cytosol] | several | - | - | -
Uracil transport in via proton symport | H+ [extracellular space] + Uracil [extracellular space] => H+ [cytosol] + Uracil [cytosol] | several | - | WP_086987140.1 | -
Urate permease | H+ [extracellular space] + Urate [extracellular space] <=> H+ [cytosol] + Urate [cytosol] | several | - | - | -
L-valine transport via ABC system | ATP [cytosol] + H2O [cytosol] + L-Valine [extracellular space] => ADP [cytosol] + H+ [cytosol] + Phosphate [cytosol] + L-Valine [cytosol] | several | - | WP_086985593.1 and WP_086985594.1 and WP_086985595.1 and WP_086986017.1 and WP_086986018.1 | -
L valine reversible transport via proton symport | H+ [extracellular space] + L-Valine [extracellular space] <=> H+ [cytosol] + L-Valine [cytosol] | several | - | WP_086987467.1 | -
Xanthine transport in via proton symport | H+ [extracellular space] + Xanthine [extracellular space] => H+ [cytosol] + Xanthine [cytosol] | several | - | WP_086987390.1 | -
D-xylose transport via ABC system | ATP [cytosol] + H2O [cytosol] + D-Xylose [extracellular space] => ADP [cytosol] + H+ [cytosol] + Phosphate [cytosol] + D-Xylose [cytosol] | several | - | WP_086986086.1 and WP_086986087.1 and WP_086986221.1 | -
Calcium efflux  via ABC system | ATP [cytosol] + Calcium [cytosol] + H2O [cytosol] => ADP [cytosol] + H+ [cytosol] + Phosphate [cytosol] + Calcium [extracellular space] | several | 3.6.3, 3.6.3.8 | WP_086987542.1 | -
Citrate transport in via Ca complex | Calcium [extracellular space] + Citrate [extracellular space] + H+ [extracellular space] => Calcium [cytosol] + Citrate [cytosol] + H+ [cytosol] | several | - | WP_086987245.1 | -
Cobalt transport via ABC system | ATP [cytosol] + H2O [cytosol] + Co2+ [extracellular space] => ADP [cytosol] + Co2+ [cytosol] + H+ [cytosol] + Phosphate [cytosol] | several | - | (WP_086986268.1 and WP_086986269.1) or (WP_086987329.1 and WP_086987330.1 and WP_086987331.1) | -
Cobalt (Co+2) transport via diffusion (extracellular to cytoplasm) | Co2+ [cytosol] <=> Co2+ [extracellular space] | several | - | - | -
Formate transport in via proton symport | Formate [extracellular space] + H+ [extracellular space] => Formate [cytosol] + H+ [cytosol] | several | - | WP_086984815.1 or WP_086985995.1 | -
Formate transport out via proton antiport | Formate [cytosol] + H+ [extracellular space] => H+ [cytosol] + Formate [extracellular space] | several | - | WP_086985995.1 | -
D-ribose transport via ABC system | ATP [cytosol] + H2O [cytosol] + D-Ribose [extracellular space] => ADP [cytosol] + H+ [cytosol] + Phosphate [cytosol] + D-Ribose [cytosol] | several | 3.6.3.17 | WP_086986124.1 and WP_086986125.1 and WP_086986126.1 and WP_086986127.1 | -
D ribose transport out via ABC system | ATP [cytosol] + H2O [cytosol] + D-Ribose [cytosol] => ADP [cytosol] + H+ [cytosol] + Phosphate [cytosol] + D-Ribose [extracellular space] | several | - | WP_086986124.1 and WP_086986125.1 and WP_086986126.1 and WP_086986127.1 | -
Zinc transport out via antiport | Zinc [cytosol] + H+ [extracellular space] + Potassium [extracellular space] => H+ [cytosol] + Potassium [cytosol] + Zinc [extracellular space] | several | - | WP_086987648.1 | -
Zinc transport via ABC system | ATP [cytosol] + H2O [cytosol] + Zinc [extracellular space] => ADP [cytosol] + H+ [cytosol] + Phosphate [cytosol] + Zinc [cytosol] | several | 3.6.3.5 | WP_086985948.1 or (WP_086987298.1 and WP_086987299.1 and WP_086987687.1) | -

Genes: WP_086985593.1, WP_086985594.1, WP_086985595.1, WP_086986017.1, WP_086986018.1, WP_086986433.1, WP_086984944.1, WP_086985447.1, WP_086985448.1, WP_086987542.1, WP_086986236.1, WP_086987603.1, WP_086987740.1, WP_086987648.1, WP_086986658.1, WP_086986739.1, WP_086986740.1, WP_086985578.1, WP_086985579.1, WP_086985580.1, WP_086986014.1, WP_086987245.1, WP_086986268.1, WP_086986269.1, WP_086987329.1, WP_086987330.1, WP_086987331.1, WP_086986706.1, WP_086987727.1, WP_086986295.1, WP_086984995.1, WP_086984997.1, WP_086984999.1, WP_086985003.1, WP_086984756.1, WP_086984759.1, WP_086987420.1, WP_086627037.1, WP_086984815.1, WP_086985995.1, WP_086985541.1, WP_086985868.1, WP_086985869.1, WP_086985870.1, WP_086987604.1, WP_086986647.1, WP_086986106.1, WP_086987065.1, WP_086987066.1, WP_086984786.1, WP_086984788.1, WP_086984789.1, WP_086984791.1, WP_086984948.1, WP_086984950.1, WP_086984952.1, WP_086984954.1, WP_086987379.1, WP_086987686.1, WP_086986235.1, WP_086985807.1, WP_086985808.1, WP_086985809.1, WP_086986399.1, WP_086987467.1, WP_086986921.1, WP_086987405.1, WP_086987406.1, WP_086987407.1, WP_086986918.1, WP_086986988.1, WP_086986989.1, WP_086986990.1, WP_086986374.1, WP_086986375.1, WP_086986376.1, WP_086985007.1, WP_086986452.1, WP_086985457.1, WP_086986079.1, WP_086985948.1, WP_086986281.1, WP_086987184.1, WP_086985563.1, WP_086985558.1, WP_086985559.1, WP_086986009.1, WP_086986010.1, WP_086985561.1, WP_086986011.1, WP_086986012.1, WP_086986124.1, WP_086986125.1, WP_086986126.1, WP_086986127.1, WP_086985132.1, WP_086986083.1, WP_086987116.1, WP_086987496.1, WP_086987497.1, WP_086987498.1, WP_086987499.1, WP_086985801.1, WP_086985798.1, WP_086986599.1, WP_086985813.1, WP_086985814.1, WP_086985815.1, WP_086987140.1, WP_086987390.1, WP_086986086.1, WP_086986087.1, WP_086986221.1, WP_086987298.1, WP_086987299.1, WP_086987687.1

Subsystem: Transport